Carbohydrate-active enzymes of one genome, by CAZy family (locus or protein name [GenBank protein]).
GlycosylTransferases (GT) in 2 proteins

GT8
  Faunusvirus22_4 [AYV79553.1]
  Faunusvirus41_4 [AYV79713.1]

Together, these records describe Faunusvirus sp..